Phosphatidylethanolamine biosynthesis in Kosakonia cowanii JCM 10956 = DSM 18146

Class: Phospholipid metabolism. Proteins placed by automatic annotation (unreviewed entries).

Sub-pathway: phosphatidylethanolamine from CDP-diacylglycerol
Step 2 of 2: phosphatidylserine decarboxylase (EC 4.1.1.65). Genes: psd (BWI95_03430, A0A807LFC3)
  a 1,2-diacyl-sn-glycero-3-phospho-L-serine + H(+) = a 1,2-diacyl-sn-glycero-3-phosphoethanolamine + CO2 [RHEA:20828]
